Nitrate reduction (assimilation) in Amycolatopsis pretoriensis

Class: Nitrogen metabolism. Proteins placed by automatic annotation (unreviewed entries).

Member: assimilatory sulfite reductase (ferredoxin) (EC 1.8.7.1). Genes: SAMN05421837_109298 (A0A1H5RF38)
  hydrogen sulfide + 6 oxidized [2Fe-2S]-[ferredoxin] + 3 H2O = sulfite + 6 reduced [2Fe-2S]-[ferredoxin] + 7 H(+) [RHEA:23132]
